# Biosynthesis of unsaturated fatty acids - Lolium perenne (perennial ryegrass)
KEGG pathway lper01040
Organism: Lolium perenne (perennial ryegrass) (Eukaryotes > Plants > Monocots > Grass family)
The steps and any description are KEGG's general ones. This genome's genes are matched to them by orthology.
Class: Metabolism > Lipid metabolism

## beta-Oxidation, peroxisome, VLCFA (module M00861, partly present)
(1) (6Z,9Z,12Z,15Z,18Z,21Z)-Tetracosahexaenoyl-CoA => (2E,6Z,9Z,12Z,15Z,18Z,21Z)-Tetracosaheptaenoyl-CoA. (6Z,9Z,12Z,15Z,18Z,21Z)-Tetracosahexaenoyl-CoA + Oxygen <=> (2E,6Z,9Z,12Z,15Z,18Z,21Z)-Tetracosaheptaenoyl-CoA + Hydrogen peroxide (R07934, EC 1.3.3.6). Catalysed by acyl-CoA oxidase: 127292701, 127292707, 127295278, 127311716, 127313681, 127313684.
(2) (2E,6Z,9Z,12Z,15Z,18Z,21Z)-Tetracosaheptaenoyl-CoA => (3R,6Z,9Z,12Z,15Z,18Z,21Z)-3-Hydroxytetracosahexaenoyl-CoA. Reaction R07935. No gene is listed for this step.
(3) (3R,6Z,9Z,12Z,15Z,18Z,21Z)-3-Hydroxytetracosahexaenoyl-CoA => (6Z,9Z,12Z,15Z,18Z,21Z)-3-Oxotetracosahexaenoyl-CoA. Reaction R07936. No gene is listed for this step.
(4) (6Z,9Z,12Z,15Z,18Z,21Z)-3-Oxotetracosahexaenoyl-CoA => (4Z,7Z,10Z,13Z,16Z,19Z)-Docosahexaenoyl-CoA. (4Z,7Z,10Z,13Z,16Z,19Z)-Docosahexaenoyl-CoA + Acetyl-CoA <=> CoA + (6Z,9Z,12Z,15Z,18Z,21Z)-3-Oxotetracosahexaenoyl-CoA (R07937, EC 2.3.1.16). Catalysed by acetyl-CoA acyltransferase 1: 127299276, 127305339.
(5) New starting compound: (6Z,9Z,12Z,15Z,18Z)-Tetracosapentaenoyl-CoA => (2E,6Z,9Z,12Z,15Z,18Z)-Tetracosahexaenoyl-CoA. (6Z,9Z,12Z,15Z,18Z)-Tetracosapentaenoyl-CoA + Oxygen <=> (2E,6Z,9Z,12Z,15Z,18Z)-Tetracosahexaenoyl-CoA + Hydrogen peroxide (R07950, EC 1.3.3.6). Catalysed by acyl-CoA oxidase: 127292701, 127292707, 127295278, 127311716, 127313681, 127313684.
(6) (2E,6Z,9Z,12Z,15Z,18Z)-Tetracosahexaenoyl-CoA => (3R,6Z,9Z,12Z,15Z,18Z)-3-Hydroxytetracosapentaenoyl-CoA. Reaction R07951. No gene is listed for this step.
(7) (3R,6Z,9Z,12Z,15Z,18Z)-3-Hydroxytetracosapentaenoyl-CoA => (6Z,9Z,12Z,15Z,18Z)-3-Oxotetracosapentaenoyl-CoA. Reaction R07952. No gene is listed for this step.
(8) (6Z,9Z,12Z,15Z,18Z)-3-Oxotetracosapentaenoyl-CoA => (4Z,7Z,10Z,13Z,16Z)-Docosapentaenoyl-CoA. (4Z,7Z,10Z,13Z,16Z)-Docosapentaenoyl-CoA + Acetyl-CoA <=> CoA + (6Z,9Z,12Z,15Z,18Z)-3-Oxotetracosapentaenoyl-CoA (R07953, EC 2.3.1.16). Catalysed by acetyl-CoA acyltransferase 1: 127299276, 127305339.

## Further reactions
  (4Z,7Z,10Z,13Z,16Z,19Z)-Docosahexaenoyl-CoA => (4Z,7Z,10Z,13Z,16Z,19Z)-Docosahexaenoic acid. (4Z,7Z,10Z,13Z,16Z,19Z)-Docosahexaenoyl-CoA + H2O <=> CoA + (4Z,7Z,10Z,13Z,16Z,19Z)-Docosahexaenoic acid (R08180, EC 3.1.2.2). Catalysed by acyl-coenzyme A thioesterase 1/2/4: 127335979.
  Palmitoyl-CoA => Hexadecanoic acid. Palmitoyl-CoA + H2O <=> CoA + Hexadecanoic acid (R01274, EC 3.1.2.2). Catalysed by acyl-coenzyme A thioesterase 1/2/4: 127335979.
  Octadecanoyl-[acyl-carrier protein] => Oleoyl-[acyl-carrier protein]. Octadecanoyl-[acyl-carrier protein] + 2 Reduced ferredoxin + Oxygen + 2 H+ <=> Oleoyl-[acyl-carrier protein] + 2 Oxidized ferredoxin + 2 H2O (R03370, EC 1.14.19.2). Catalysed by acyl-[acyl-carrier protein] desaturase: 127301835, 127311252, 127314589, 127316494, 127321775, 127321808, 127321809, 127321810, 127321831, 127332511, 127332512, 127334336, 127345197, 127345377.
  3-Oxostearoyl-CoA + NADPH + H+ => NADP+ + 3-Hydroxyoctadecanoyl-CoA. 3-Oxostearoyl-CoA + NADPH + H+ <=> 3-Hydroxyoctadecanoyl-CoA + NADP+ (R07759, EC 1.1.1.330). Catalysed by 17beta-estradiol 17-dehydrogenase / very-long-chain 3-oxoacyl-CoA reductase: 127307292, 127315121, 127317167, 127330524, 127332515, 127337000, 139829992, 139835865.
  3-Hydroxyoctadecanoyl-CoA => (2E)-Octadecenoyl-CoA. 3-Hydroxyoctadecanoyl-CoA <=> (2E)-Octadecenoyl-CoA + H2O (R07760, EC 4.2.1.134). Catalysed by very-long-chain (3R)-3-hydroxyacyl-CoA dehydratase: 127321744, 127338003, 127340591, 127346173.
  NADPH + H+ + (2E)-Octadecenoyl-CoA => Stearoyl-CoA. (2E)-Octadecenoyl-CoA + NADPH + H+ <=> Stearoyl-CoA + NADP+ (R07761, EC 1.3.1.93). Catalysed by very-long-chain enoyl-CoA reductase: 127340592.
  Oleoyl-CoA => (9Z)-Octadecenoic acid. Oleoyl-CoA + H2O <=> CoA + (9Z)-Octadecenoic acid (R08176, EC 3.1.2.2). Catalysed by acyl-coenzyme A thioesterase 1/2/4: 127335979.
  Links Oleoyl-CoA and Linoleoyl-CoA. Oleoyl-CoA + 2 Ferrocytochrome b5 + Oxygen + 2 H+ <=> Linoleoyl-CoA + 2 Ferricytochrome b5 + 2 H2O (R11043, EC 1.14.19.6). Catalysed by omega-6 fatty acid desaturase / acyl-lipid omega-6 desaturase (Delta-12 desaturase): 127306411, 127311774, 127311775.
  gamma-Linolenoyl-CoA => (6Z,9Z,12Z)-Octadecatrienoic acid. gamma-Linolenoyl-CoA + H2O <=> CoA + (6Z,9Z,12Z)-Octadecatrienoic acid (R08181, EC 3.1.2.2). Catalysed by acyl-coenzyme A thioesterase 1/2/4: 127335979.
  Linoleoyl-CoA => Linoleate. Linoleoyl-CoA + H2O <=> CoA + Linoleate (R08177, EC 3.1.2.2). Catalysed by acyl-coenzyme A thioesterase 1/2/4: 127335979.
  (9Z,12Z,15Z)-Octadecatrienoyl-CoA => (9Z,12Z,15Z)-Octadecatrienoic acid. (9Z,12Z,15Z)-Octadecatrienoyl-CoA + H2O <=> CoA + (9Z,12Z,15Z)-Octadecatrienoic acid (R08178, EC 3.1.2.2). Catalysed by acyl-coenzyme A thioesterase 1/2/4: 127335979.
  Stearoyl-CoA => Octadecanoic acid. Stearoyl-CoA + H2O <=> CoA + Octadecanoic acid (R08174, EC 3.1.2.2). Catalysed by acyl-coenzyme A thioesterase 1/2/4: 127335979.
  Eicosanoyl-CoA => Icosanoic acid. Eicosanoyl-CoA + H2O <=> CoA + Icosanoic acid (R08175, EC 3.1.2.2). Catalysed by acyl-coenzyme A thioesterase 1/2/4: 127335979.
  (5Z,8Z,11Z,14Z,17Z)-Icosapentaenoyl-CoA => (5Z,8Z,11Z,14Z,17Z)-Icosapentaenoic acid. (5Z,8Z,11Z,14Z,17Z)-Icosapentaenoyl-CoA + H2O <=> CoA + (5Z,8Z,11Z,14Z,17Z)-Icosapentaenoic acid (R08179, EC 3.1.2.2). Catalysed by acyl-coenzyme A thioesterase 1/2/4: 127335979.
  8,11,14-Eicosatrienoyl-CoA => Dihomo-gamma-linolenate. 8,11,14-Eicosatrienoyl-CoA + H2O <=> CoA + Dihomo-gamma-linolenate (R08182, EC 3.1.2.2). Catalysed by acyl-coenzyme A thioesterase 1/2/4: 127335979.
  Arachidonyl-CoA => Arachidonate. Arachidonyl-CoA + H2O <=> CoA + Arachidonate (R08183, EC 3.1.2.2). Catalysed by acyl-coenzyme A thioesterase 1/2/4: 127335979.

## Modules complete in this genome
  Fatty acid elongation in endoplasmic reticulum (M00415)
